Aminoacyl-tRNA synthetases in Thermincola potens JR

Genome GCF_000092945.1 (Clostridia); 22 of 26 orthologous groups present.

- AlaS, Alanyl-tRNA synthetase (COG0013; EC 6.1.1.7): THERJR_RS09590 (WP_013120763.1, 884 aa)
- ArgS, Arginyl-tRNA synthetase (COG0018; EC 6.1.1.19): THERJR_RS14715 (WP_013121746.1, 561 aa)
- AspS, Aspartyl-tRNA synthetase (COG0173; EC 6.1.1.12): THERJR_RS09675 (WP_013120782.1, 595 aa)
- CysS, Cysteinyl-tRNA synthetase (COG0215; EC 6.1.1.16): THERJR_RS01420 (WP_041587880.1, 485 aa)
- GatA, Asp-tRNAAsn/Glu-tRNAGln amidotransferase A subunit or related amidase (COG0154; EC 6.3.5.7): THERJR_RS04385 (WP_013119757.1, 485 aa)
- GatB, Asp-tRNAAsn/Glu-tRNAGln amidotransferase B subunit (COG0064): THERJR_RS04390 (WP_013119758.1, 482 aa)
- GatC, Asp-tRNAAsn/Glu-tRNAGln amidotransferase C subunit (COG0721): THERJR_RS04380 (WP_013119756.1, 93 aa)
- GlyS, Glycyl-tRNA synthetase beta subunit (COG0751; EC 6.1.1.14): THERJR_RS12080 (WP_013121240.1, 698 aa)
- GlyQ, Glycyl-tRNA synthetase alpha subunit (COG0752; EC 6.1.1.14): THERJR_RS12085 (WP_013121241.1, 292 aa)
- HisS, Histidyl-tRNA synthetase (COG0124; EC 6.1.1.21): THERJR_RS04200 (WP_013119722.1, 393 aa), THERJR_RS09680 (WP_013120783.1, 419 aa)
- IleS, Isoleucyl-tRNA synthetase (COG0060; EC 6.1.1.5): THERJR_RS09355 (WP_013120719.1, 934 aa)
- LeuS, Leucyl-tRNA synthetase (COG0495; EC 6.1.1.4): THERJR_RS12595 (WP_013121340.1, 822 aa)
- LysU, Lysyl-tRNA synthetase (class II) (COG1190; EC 6.1.1.6): THERJR_RS01205 (WP_013119146.1, 489 aa)
- MetG, Methionyl-tRNA synthetase (COG0143; EC 6.1.1.10): THERJR_RS00530 (WP_198360537.1, 648 aa)
- PheS, Phenylalanyl-tRNA synthetase alpha subunit (COG0016; EC 6.1.1.20): THERJR_RS09415 (WP_013120732.1, 340 aa)
- PheT, Phenylalanyl-tRNA synthetase beta subunit (COG0072; EC 6.1.1.20): THERJR_RS09410 (WP_013120731.1, 807 aa)
- ProS, Prolyl-tRNA synthetase (COG0442; EC 6.1.1.15): THERJR_RS06920 (WP_013120243.1, 579 aa)
- SerS, Seryl-tRNA synthetase (COG0172; EC 6.1.1.11): THERJR_RS00070 (WP_013118939.1, 423 aa)
- TrpS, Tryptophanyl-tRNA synthetase (COG0180; EC 6.1.1.2): THERJR_RS08270 (WP_013120501.1, 328 aa)
- TyrS, Tyrosyl-tRNA synthetase (COG0162; EC 6.1.1.1): THERJR_RS09370 (WP_049771636.1, 419 aa)
- ThrS, Threonyl-tRNA synthetase (COG0441; EC 6.1.1.3): THERJR_RS00130 (WP_013118946.1, 277 aa), THERJR_RS09450 (WP_013120739.1, 637 aa)
- ValS, Valyl-tRNA synthetase (COG0525; EC 6.1.1.9): THERJR_RS12840 (WP_013121388.1, 883 aa)
Not found in this genome: AsnS (COG0017), GRS1 (COG0423), LysS (COG1384), SepRS (COG2024)
